# Terpenoid backbone biosynthesis - Lutibacter profundi
KEGG pathway lut00900
Organism: Lutibacter profundi (Prokaryotes > Bacteria > Bacteroidota > Lutibacter)
Derived from the reference map by orthology, which does not show that the pathway is active here.
Class: Metabolism > Metabolism of terpenoids and polyketides

## C10-C20 isoprenoid biosynthesis, bacteria (module M00364, complete in this genome)
(1) Dimethylallyl diphosphate + Isopentenyl diphosphate => Geranyl diphosphate. Dimethylallyl diphosphate + Isopentenyl diphosphate <=> Diphosphate + Geranyl diphosphate (R01658, EC 2.5.1.1). Catalysed by geranylgeranyl diphosphate synthase, type II: Lupro_10160.
(2) Geranyl diphosphate + Isopentenyl diphosphate => trans,trans-Farnesyl diphosphate. Geranyl diphosphate + Isopentenyl diphosphate <=> Diphosphate + trans,trans-Farnesyl diphosphate (R02003, EC 2.5.1.10). Catalysed by geranylgeranyl diphosphate synthase, type II: Lupro_10160.
(3) trans,trans-Farnesyl diphosphate + Isopentenyl diphosphate => Geranylgeranyl diphosphate. trans,trans-Farnesyl diphosphate + Isopentenyl diphosphate <=> Diphosphate + Geranylgeranyl diphosphate (R02061, EC 2.5.1.29). Catalysed by geranylgeranyl diphosphate synthase, type II: Lupro_10160.

## C5 isoprenoid biosynthesis, mevalonate pathway (module M00095, partly present)
(1) Acetyl-CoA <=> Acetoacetyl-CoA. 2 Acetyl-CoA <=> CoA + Acetoacetyl-CoA (R00238, EC 2.3.1.9). Catalysed by acetyl-CoA C-acetyltransferase: Lupro_00255.
(2) Acetoacetyl-CoA + Acetyl-CoA => (S)-3-Hydroxy-3-methylglutaryl-CoA. Reaction R01978. No gene is listed for this step.
(3) (S)-3-Hydroxy-3-methylglutaryl-CoA => (R)-Mevalonate. Reaction R02082. No gene is listed for this step.
(4) (R)-Mevalonate => (R)-5-Phosphomevalonate. ATP + (R)-Mevalonate <=> ADP + (R)-5-Phosphomevalonate (R02245, EC 2.7.1.36). Catalysed by mevalonate kinase: Lupro_05650.
(5) (R)-5-Phosphomevalonate => (R)-5-Diphosphomevalonate. Reaction R03245. No gene is listed for this step.
(6) (R)-5-Diphosphomevalonate => Isopentenyl diphosphate. ATP + (R)-5-Diphosphomevalonate <=> ADP + Orthophosphate + Isopentenyl diphosphate + CO2 (R01121, EC 4.1.1.33). Catalysed by diphosphomevalonate decarboxylase: Lupro_05660.
(7) Isopentenyl diphosphate <=> Dimethylallyl diphosphate (R01123, EC 5.3.3.2). Catalysed by isopentenyl-diphosphate Delta-isomerase: Lupro_03710.

## Further reactions
(S)-3-Hydroxy-3-methylglutaryl-CoA <=> (R)-Mevalonate. (R)-Mevalonate + CoA + 2 NAD+ <=> (S)-3-Hydroxy-3-methylglutaryl-CoA + 2 NADH + 2 H+ (R02081, EC 1.1.1.88). Catalysed by hydroxymethylglutaryl-CoA reductase: Lupro_05695.
D-Glyceraldehyde 3-phosphate + Pyruvate <=> 1-Deoxy-D-xylulose 5-phosphate. Pyruvate + D-Glyceraldehyde 3-phosphate <=> 1-Deoxy-D-xylulose 5-phosphate + CO2 (R05636, EC 2.2.1.7). Catalysed by 1-deoxy-D-xylulose-5-phosphate synthase: Lupro_07970.
trans,trans-Farnesyl diphosphate => di-trans,poly-cis-Undecaprenyl diphosphate. trans,trans-Farnesyl diphosphate + 8 Isopentenyl diphosphate <=> di-trans,poly-cis-Undecaprenyl diphosphate + 8 Diphosphate (R06447, EC 2.5.1.31). Catalysed by undecaprenyl diphosphate synthase: Lupro_06605.
trans,trans-Farnesyl diphosphate => all-trans-Octaprenyl diphosphate. trans,trans-Farnesyl diphosphate + 5 Isopentenyl diphosphate <=> all-trans-Octaprenyl diphosphate + 5 Diphosphate (R09248, EC 2.5.1.90). Catalysed by octaprenyl-diphosphate synthase: Lupro_10780.
S-Farnesyl protein => Protein C-terminal S-farnesyl-L-cysteine. S-Farnesyl protein + H2O <=> Protein C-terminal S-farnesyl-L-cysteine + Peptide (R09845, EC 3.4.24.84). Catalysed by STE24 endopeptidase: Lupro_01565.

## Modules complete in this genome
C10-C20 isoprenoid biosynthesis, bacteria (M00364)
